Organism: Oryza alta
Source: MapMan bin assignment (PLAZA 5.0)

Genes assigned to this bin (6):
GWHGAZTO023154, GWHGAZTO001585, GWHGAZTO093659, GWHGAZTO040293, GWHGAZTO046822, GWHGAZTO054246

MapMan bin: RNA biosynthesis > transcriptional regulation > transcriptional repression > transcriptional co-repressor (TPL/TPR)
Identifier: 15.5.51.1
Parent bin: RNA biosynthesis > transcriptional regulation > transcriptional repression
